One subsystem of AGORA2 Desulfovibrio desulfuricans subsp desulfuricans str G20, a genome-scale metabolic model of Desulfovibrio desulfuricans subsp desulfuricans str G20, version 2.01: 9 reactions and 14 genes.

1. anthranilate synthase, EC 4.1.3.27
   chorismate + L-glutamine -> anthranilate + L-glutamate + H+ + Pyruvate  (cytosol)
   Genes: 207559.7.3378_2.peg or 207559.7.3379_1.peg
   MetaNetX MNXR32743

2. anthranilate phosphoribosyltransferase, EC 2.4.2.18
   anthranilate + 5-Phospho-alpha-D-ribose 1-diphosphate -> Diphosphate + N-(5-Phospho-D-ribosyl)anthranilate  (cytosol)
   Genes: 207559.7.3377_5.peg
   MetaNetX MNXR68365

3. phosphoribosylanthranilate isomerase, EC 5.3.1.24
   N-(5-Phospho-D-ribosyl)anthranilate <-> 1-(2-Carboxyphenylamino)-1-deoxy-D-ribulose 5-phosphate  (cytosol)
   Genes: 207559.7.1058_6.peg or 207559.7.3375_6.peg
   MetaNetX MNXR4422

4. indole-3-glycerol-phosphate synthase, EC 4.1.1.48
   1-(2-Carboxyphenylamino)-1-deoxy-D-ribulose 5-phosphate + H+ -> C-(3-Indolyl)-glycerol 3-phosphate + CO2 + H2O  (cytosol)
   Genes: 207559.7.3376_9.peg
   MetaNetX MNXR3091

5. tryptophan synthase (indoleglycerol phosphate), EC 4.2.1.20
   C-(3-Indolyl)-glycerol 3-phosphate + L-serine -> Glyceraldehyde 3-phosphate + H2O + L-tryptophan  (cytosol)
   Genes: 207559.7.3373_10.peg or 207559.7.3374_11.peg or 207559.7.74_12.peg
   MetaNetX MNXR7565

6. (1S,2R)-1-C-(indol-3-yl)glycerol 3-phosphate, EC 4.2.1.20
   C-(3-Indolyl)-glycerol 3-phosphate <-> Glyceraldehyde 3-phosphate + Indole  (cytosol)
   Genes: DDE_RS15955 and DDE_RS15960
   MetaNetX MNXR9546

7. tryptophan synthase (indole), EC 4.2.1.122, 4.2.1.20
   Indole + L-serine -> H2O + L-tryptophan  (cytosol)
   Genes: DDE_RS15960 and DDE_RS15955

8. L-Tryptophan Decarboxy-Lyase, EC 4.1.1.28
   H+ + L-tryptophan -> CO2 + Tryptamine  (cytosol)
   Genes: DDE_RS05095
   Rhea 30342; KEGG R00685; MetaNetX MNXR101250

9. anthranilate synthase 2, EC 4.1.3.27
   chorismate + Ammonium -> anthranilate + H2O + H+ + Pyruvate  (cytosol)
   Genes: DDE_RS15980 and DDE_RS15985
   MetaNetX MNXR81688

Genes: 207559.7.3377_5.peg, 207559.7.3378_2.peg, 207559.7.3379_1.peg, DDE_RS15980, DDE_RS15985, 207559.7.3376_9.peg, DDE_RS05095, 207559.7.1058_6.peg, 207559.7.3375_6.peg, 207559.7.3373_10.peg, 207559.7.3374_11.peg, 207559.7.74_12.peg, DDE_RS15960, DDE_RS15955

Subsystem: Tryptophan metabolism